One carbon pool by folate - Gymnodinialimonas ceratoperidinii
KEGG pathway gce00670
Organism: Gymnodinialimonas ceratoperidinii (Prokaryotes > Bacteria > Alphaproteobacteria > Gymnodinialimonas)
Projected from a reference pathway through KEGG orthologs, so not all of it need apply to this organism.
Class: Metabolism > Metabolism of cofactors and vitamins

C1-unit interconversion, prokaryotes (module M00140, complete in this genome):
1. Tetrahydrofolate <=> 5,10-Methylenetetrahydrofolate. 5,10-Methylenetetrahydrofolate + Glycine + H2O <=> Tetrahydrofolate + L-Serine (R00945, EC 2.1.2.1). Catalysed by glycine hydroxymethyltransferase: KYE46_07450, KYE46_09515.
2. 5,10-Methylenetetrahydrofolate <=> 5,10-Methenyltetrahydrofolate. 5,10-Methylenetetrahydrofolate + NADP+ <=> 5,10-Methenyltetrahydrofolate + NADPH (R01220, EC 1.5.1.5). Catalysed by methylenetetrahydrofolate dehydrogenase (NADP+) / methenyltetrahydrofolate cyclohydrolase: folD (KYE46_15555).
3. 5,10-Methenyltetrahydrofolate <=> 10-Formyltetrahydrofolate. 5,10-Methenyltetrahydrofolate + H2O <=> 10-Formyltetrahydrofolate + H+ (R01655, EC 3.5.4.9). Catalysed by methylenetetrahydrofolate dehydrogenase (NADP+) / methenyltetrahydrofolate cyclohydrolase: folD.
4. 10-Formyltetrahydrofolate <=> Tetrahydrofolate. Tetrahydrofolate + Formate + ATP <=> ADP + Orthophosphate + 10-Formyltetrahydrofolate (R00943, EC 6.3.4.3). Catalysed by formate--tetrahydrofolate ligase: KYE46_15565.

Betaine biosynthesis, choline => betaine (module M00555, complete in this genome):
1. Choline => Betaine aldehyde. Choline + Acceptor <=> Betaine aldehyde + Reduced acceptor (R01025, EC 1.1.99.1). Catalysed by choline dehydrogenase: betA (KYE46_13735).
2. Betaine aldehyde => Betaine. Betaine aldehyde + NAD+ + H2O <=> Betaine + NADH + 2 H+ (R02565, EC 1.2.1.8). Catalysed by betaine-aldehyde dehydrogenase: betB (KYE46_13730). Alternatively: Betaine aldehyde + NADP+ + H2O <=> Betaine + NADPH + 2 H+ (R02566, EC 1.2.1.8). Catalysed by betaine-aldehyde dehydrogenase: betB.

Methionine degradation (module M00035, partly present):
1. L-Methionine => S-Adenosyl-L-methionine. Orthophosphate + Diphosphate + S-Adenosyl-L-methionine <=> ATP + L-Methionine + H2O (R00177, EC 2.5.1.6). Catalysed by S-adenosylmethionine synthetase: metK (KYE46_16810).
2. S-Adenosyl-L-methionine => S-Adenosyl-L-homocysteine. Reaction R04858. No gene is listed for this step.
3. S-Adenosyl-L-homocysteine => L-Homocysteine. S-Adenosyl-L-homocysteine + H2O <=> Adenosine + L-Homocysteine (R00192, EC 3.13.2.1). Catalysed by adenosylhomocysteinase: ahcY (KYE46_02540).
4. L-Serine + L-Homocysteine => L-Cystathionine. Reaction R01290. No gene is listed for this step.

Further reactions:
  N,N-Dimethylglycine => Sarcosine. N,N-Dimethylglycine + Tetrahydrofolate + Electron-transferring flavoprotein <=> Sarcosine + 5,10-Methylenetetrahydrofolate + Reduced electron-transferring flavoprotein (R01565, EC 1.5.8.4). Catalysed by dimethylglycine dehydrogenase: KYE46_08385, KYE46_11150, KYE46_13420, KYE46_15840, KYE46_17050.
  5-Methyltetrahydrofolate <=> Tetrahydrofolate. 5-Methyltetrahydrofolate + L-Homocysteine <=> Tetrahydrofolate + L-Methionine (R00946, EC 2.1.1.13). Catalysed by 5-methyltetrahydrofolate--homocysteine methyltransferase: bmt (KYE46_11515), KYE46_11780.
  Tetrahydrofolate <=> 5,10-Methylenetetrahydrofolate. [Protein]-S8-aminomethyldihydrolipoyllysine + Tetrahydrofolate <=> Dihydrolipoylprotein + 5,10-Methylenetetrahydrofolate + Ammonia (R04125, EC 2.1.2.10). Catalysed by glycine cleavage system T protein (aminomethyltransferase): gcvT (KYE46_04800).
  5,10-Methylenetetrahydrofolate <=> Tetrahydrofolate. 5,10-Methylenetetrahydrofolate + dUMP + NADPH + H+ <=> Tetrahydrofolate + dTMP + NADP+ (R06613, EC 2.1.1.148). Catalysed by thymidylate synthase (FAD): thyX (KYE46_15085).
  5,10-Methylenetetrahydrofolate => 5-Methyltetrahydrofolate. 5-Methyltetrahydrofolate + NAD+ <=> 5,10-Methylenetetrahydrofolate + NADH + H+ (R07168, EC 1.5.1.54). Catalysed by methylenetetrahydrofolate reductase (NADH): KYE46_11775, metF (KYE46_15370).
  5,10-Methenyltetrahydrofolate => Folinic acid. Folinic acid <=> 5,10-Methenyltetrahydrofolate + H2O (R02300, EC 2.1.2.10). Catalysed by glycine cleavage system T protein (aminomethyltransferase): gcvT.
  Folinic acid => 5,10-Methenyltetrahydrofolate. ATP + Folinic acid + H+ <=> ADP + Orthophosphate + 5,10-Methenyltetrahydrofolate (R02301, EC 6.3.3.2). Catalysed by 5-formyltetrahydrofolate cyclo-ligase: KYE46_05765.
  5,10-Methenyltetrahydrofolate => Tetrahydrofolate. 5'-Phosphoribosylglycinamide + 5,10-Methenyltetrahydrofolate + H2O <=> 5'-Phosphoribosyl-N-formylglycinamide + Tetrahydrofolate (R04326, EC 2.1.2.2). Catalysed by phosphoribosylglycinamide formyltransferase 1: purN (KYE46_12420).
  10-Formyltetrahydrofolate <=> Tetrahydrofolate. 10-Formyltetrahydrofolate + 5'-Phosphoribosylglycinamide <=> Tetrahydrofolate + 5'-Phosphoribosyl-N-formylglycinamide (R04325, EC 2.1.2.2). Catalysed by phosphoribosylglycinamide formyltransferase 1: purN.
  10-Formyltetrahydrofolate <=> Tetrahydrofolate. 10-Formyltetrahydrofolate + 1-(5'-Phosphoribosyl)-5-amino-4-imidazolecarboxamide <=> Tetrahydrofolate + 1-(5'-Phosphoribosyl)-5-formamido-4-imidazolecarboxamide (R04560, EC 2.1.2.3). Catalysed by phosphoribosylaminoimidazolecarboxamide formyltransferase / IMP cyclohydrolase: purH (KYE46_02695).

Other genes on the map:
  gcvP (KYE46_04790): aminomethyl-transferring glycine dehydrogenase [K00281; EC 1.4.4.2]
  lpdA (KYE46_04305): dihydrolipoyl dehydrogenase [K00382; EC 1.8.1.4]
  lpdA (KYE46_11390): dihydrolipoyl dehydrogenase [K00382; EC 1.8.1.4]
  gcvH (KYE46_04795): glycine cleavage system protein GcvH [K02437]

Modules complete in this genome:
  C1-unit interconversion, prokaryotes (M00140)
  Betaine biosynthesis, choline => betaine (M00555)
  Glycine cleavage system (M00621)
